MapMan bin: Lipid metabolism > lipid degradation > triacylglycerol lipase activities > monoacylglycerol lipase
Species: Avicennia marina
Database: MapMan bin assignment (PLAZA 5.0)
Identifier: 5.7.1.1
Parent bin: Lipid metabolism > lipid degradation > triacylglycerol lipase activities

Genes assigned to this bin (5):
MSTRG.18148, MSTRG.5858, MSTRG.15293, MSTRG.13536, MSTRG.845
